# Bacillus velezensis BA-26

Carbohydrate-active enzymes of this genome, by CAZy family (locus or protein name [GenBank protein]).
Taxonomy ID: 492670
Lineage: cellular organisms; Bacteria; Bacillati; Bacillota; Bacilli; Caryophanales; Bacillaceae; Bacillus; Bacillus subtilis group; Bacillus amyloliquefaciens group
Glycoside Hydrolases (GH) in 39 proteins; GlycosylTransferases (GT) in 41 proteins; Polysaccharide Lyases (PL) in 3 proteins; Carbohydrate Esterases (CE) in 8 proteins; Auxiliary Activitys (AA) in 1 proteins; Carbohydrate-Binding Modules (CBM) in 19 proteins

GH1
  GPY14_15360 [QGZ46133.1]
  GPY14_12475 [QGZ45650.1]
  GPY14_00030 (LacG) [QGZ43399.1]
  GPY14_03785 [QGZ44095.1]
  GPY14_12700 (AscB) [QGZ45691.1]
GH3
  GPY14_14610 [QGZ46007.1]
GH4
  GPY14_12405 [QGZ45637.1]
  GPY14_08090 (MelA) [QGZ44871.1]
  GPY14_17680 [QGZ46535.1]
GH5+CBM3
  GPY14_03160 [QGZ43983.1]
GH11
  GPY14_11460 (XynA) [QGZ45461.1]
GH13
  GPY14_08625 [QGZ44947.1]
  GPY14_17500 (TreC) [QGZ46501.1]
GH13+CBM26
  GPY14_15205 [QGZ46105.1]
GH16
  GPY14_12615 [QGZ45676.1]
GH18
  GPY14_00840 [QGZ43552.1]
GH23
  GPY14_19355 [QGZ46823.1]
  GPY14_16255 [QGZ46283.1]
  GPY14_03535 [QGZ44050.1]
GH26
  GPY14_12490 [QGZ45653.1]
GH30
  GPY14_03180 [QGZ43987.1]
  GPY14_03780 [QGZ44094.1]
GH32
  GPY14_13325 [QGZ45804.1]
  GPY14_10405 [QGZ45272.1]
  GPY14_12175 [QGZ45596.1]
GH43
  GPY14_12715 [QGZ45693.1]
  GPY14_07445 [QGZ44752.1]
GH43+CBM6
  GPY14_03185 [QGZ43988.1]
GH43+CBM91
  GPY14_02765 [QGZ43914.1]
GH46
  GPY14_09335 [QGZ45075.1]
GH51
  GPY14_07400 [QGZ44744.1]
  GPY14_07295 [QGZ44724.1]
GH73
  GPY14_11010 [QGZ45382.1]
  GPY14_08540 [QGZ44933.1]
  GPY14_06475 [QGZ44578.1]
GH126
  GPY14_15810 [QGZ46217.1]
GH171
  GPY14_14605 [QGZ46006.1]
GT1
  GPY14_03690 [QGZ44078.1]
  GPY14_00090 [QGZ46870.1]
  GPY14_16620 [QGZ46347.1]
GT2
  GPY14_12125 [QGZ45586.1]
  GPY14_10275 [QGZ45250.1]
  GPY14_17330 [QGZ46469.1]
  GPY14_17295 [QGZ46462.1]
  GPY14_03905 [QGZ44115.1]
  GPY14_17840 [QGZ46566.1]
  GPY14_00415 [QGZ43470.1]
  GPY14_15825 [QGZ46220.1]
  GPY14_00545 [QGZ43495.1]
  GPY14_10300 [QGZ45255.1]
  GPY14_10910 [QGZ45362.1]
  GPY14_12155 [QGZ45592.1]
  GPY14_11035 [QGZ45387.1]
  GPY14_10285 [QGZ45252.1]
  GPY14_10990 [QGZ45378.1]
GT4
  GPY14_13250 [QGZ45790.1]
  GPY14_10930 [QGZ45366.1]
  GPY14_10305 [QGZ45256.1]
  GPY14_10905 [QGZ45361.1]
  GPY14_04435 (BshA) [QGZ44207.1]
  GPY14_10295 [QGZ45254.1]
  GPY14_13265 [QGZ45793.1]
GT8
  GPY14_12360 [QGZ45629.1]
GT26
  GPY14_11000 [QGZ45380.1]
GT28
  GPY14_04135 [QGZ44152.1]
  GPY14_01595 (MurG) [QGZ43693.1]
GT51
  GPY14_18720 [QGZ46707.1]
  GPY14_08745 [QGZ44969.1]
  GPY14_04365 [QGZ44193.1]
  GPY14_11885 [QGZ45542.1]
GT119
  GPY14_12210 [QGZ45603.1]
  GPY14_01590 (SpovE) [QGZ43692.1]
  GPY14_11410 (FtsW) [QGZ45452.1]
  GPY14_01410 [QGZ43659.1]
GT122
  GPY14_10290 [QGZ45253.1]
GTnc
  GPY14_17300 [QGZ46463.1]
  GPY14_17290 [QGZ46461.1]
  GPY14_12095 [QGZ45580.1]
PL1
  GPY14_17380 [QGZ46478.1]
  GPY14_12685 [QGZ45688.1]
PL9
  GPY14_10755 [QGZ45332.1]
CE4
  GPY14_17605 (PdaA) [QGZ46521.1]
  GPY14_02330 [QGZ43832.1]
  GPY14_06150 [QGZ44522.1]
  GPY14_14490 (PdaB) [QGZ45996.1]
  GPY14_18485 [QGZ46666.1]
CE7
  GPY14_15275 [QGZ46118.1]
CE9
  GPY14_10600 (NagA) [QGZ45304.1]
CE14
  GPY14_04440 (Bshb1) [QGZ44208.1]
AA10
  GPY14_02845 [QGZ43924.1]
CBM50
  GPY14_00375 [QGZ43462.1]
  GPY14_19580 [QGZ46863.1]
  GPY14_00835 [QGZ43551.1]
  GPY14_06930 (SafA) [QGZ44661.1]
  GPY14_04705 [QGZ44260.1]
  GPY14_00310 [QGZ43450.1]
  GPY14_00180 [QGZ43426.1]
  GPY14_00830 (YkvP) [QGZ43550.1]
  GPY14_00970 [QGZ46874.1]
CBM50+CBM50
  GPY14_18380 [QGZ46648.1]
  GPY14_03565 [QGZ44056.1]
CBM50+CBM50+CBM50+CBM50
  GPY14_03685 [QGZ44077.1]
CBM50+CBM50+CBM50+CBM50+CBM50
  GPY14_18355 [QGZ46643.1]
CBM50+CBM50+GH18
  GPY14_00595 [QGZ43505.1]
  GPY14_13660 [QGZ45860.1]